Cholesterol biosynthesis in Phytophthora nicotianae P1569

Class: Steroid biosynthesis. Proteins placed by automatic annotation (unreviewed entries).

Member: diphosphomevalonate decarboxylase (EC 4.1.1.33). Genes: F443_16711 (V9EFE7)
  (R)-5-diphosphomevalonate + ATP = isopentenyl diphosphate + ADP + CO2 + phosphate [RHEA:23732]
